MapMan bin: Solute transport > carrier-mediated transport > CDF superfamily > CaCA family
Species: Aquilegia oxysepala
Database: MapMan bin assignment (PLAZA 5.0)
Identifier: 24.2.9.1
Parent bin: Solute transport > carrier-mediated transport > CDF superfamily
Child terms with annotated genes: Solute transport > carrier-mediated transport > CDF superfamily > CaCA family > cation antiporter (CAX) (4); Solute transport > carrier-mediated transport > CDF superfamily > CaCA family > cation:calcium cation exchanger (CCX) (4); Solute transport > carrier-mediated transport > CDF superfamily > CaCA family > magnesium cation:proton antiporter (MHX) (1); Solute transport > carrier-mediated transport > CDF superfamily > CaCA family > cation exchanger (NCL/EF-CAX) (9)

Solute transport > carrier-mediated transport > CDF superfamily > CaCA family > cation antiporter (CAX) (4):
Aqoxy4G02580 Aqoxy7G04199 Aqoxy168s005 Aqoxy2G00909

Solute transport > carrier-mediated transport > CDF superfamily > CaCA family > cation:calcium cation exchanger (CCX) (4):
Aqoxy7G01027, Aqoxy2G03280, Aqoxy1G00509, Aqoxy1G00510

Solute transport > carrier-mediated transport > CDF superfamily > CaCA family > magnesium cation:proton antiporter (MHX) (1):
Aqoxy2G02938

Solute transport > carrier-mediated transport > CDF superfamily > CaCA family > cation exchanger (NCL/EF-CAX) (9):
Aqoxy1G02200, Aqoxy1G02202, Aqoxy1G02203, Aqoxy1G02204, Aqoxy2G01256, Aqoxy375s003, Aqoxy4G00494, Aqoxy4G00579, Aqoxy4G01678
